A pathway in Bos taurus.

Interactions:
- (FGFR2, KDR, INSR, FGFR3, IGF1R, KIT, FGFR1, EPHA2, EGFR, CSF1R, FGFR4, FLT1, FLT4, NGFR, MET, PDGFRA, PDGFRB, TEK, FLT3, NTRK1, NTRK2) inhibits NF2 {P at Ser518}
- NF2 {P at Ser518} inhibits PTK2
- NF2 {P at Ser518} inhibits LIN28B
- NF2 {P at Ser518} leads to STK3:MST1 {P at Thr183}:SAV1 complex
- NF2 {P at Ser518} leads to NF2 [nucleus] (dashed line)
- LIN28B inhibits MIR98
- MIR98 inhibits (MYC, NRAS, HRAS, KRAS)
- STK3:MST1 {P at Thr183}:SAV1 complex leads to LATS2 {P at Thr1041}:LATS1 {P at Thr1079} complex
- LATS2 {P at Thr1041}:LATS1 {P at Thr1079} complex inhibits YAP1 {P at Thr83, P at Tyr407, P at Ser127}:WWTR1 {P at Ser89} complex
- YAP1 {P at Thr83, P at Tyr407, P at Ser127}:WWTR1 {P at Ser89} complex leads to YAP1:WWTR1 complex (dashed line)
- YAP1 {P at Thr83, P at Tyr407, P at Ser127}:WWTR1 {P at Ser89} complex binds (TEAD1, TEAD2, TEAD3, TEAD4) (inhibited by VGLL4 [nucleus])
- YAP1 {P at Thr83, P at Tyr407, P at Ser127}:WWTR1 {P at Ser89} complex -> (CCND1, PLCB4, CCN2, FOXM1) (transcription/translation)
- NF2 [nucleus] inhibits DCAF1:CUL4A:DDB1:RBX1 complex
- DCAF1:CUL4A:DDB1:RBX1 complex inhibits LATS2:LATS1 {Ub} complex
- LATS2:LATS1 {Ub} complex inhibits YAP1 {P at Thr83, P at Tyr407, P at Ser127}:WWTR1 {P at Ser89} complex
- (ITGA1, ITGA2, ITGA3, ITGA4, ITGA5, ITGA6, ITGA7, ITGA8, ITGA9, ITGA10, ITGA11, ITGAD, ITGAE, ITGAL, ITGAM, ITGAV, ITGA2B, ITGAX, ITGB1, ITGB2, ITGB3, ITGB4, ITGB5, ITGB6, ITGB7, ITGB8) binds PTK2
- (CDH1, CDH10, CDH11, CDH12, CDH13, CDH15, CDH16, CDH17, CDH18, CDH19, CDH2, CDH20, CDH22, CDH24, CDH3, CDH4, CDH5, CDH6, CDH7, CDH8, CDH9) binds (CTNNB1, CTNNA1)
- (CTNNB1, CTNNA1) leads to NF2 {P at Ser518}
- CD44 <-> NF2 {P at Ser518} (dashed line)
- NF2 RNA leads to NF2 {P at Ser518} (inhibited by microRNA; dashed line)
- AMOT <-> NF2 {P at Ser518} (dashed line)
- (PRKACA, PRKACB, PRKACG, PRKAR1A, PRKAR2A, PRKAR2B, PRKAR1B, PAK5, PAK3, PAK6, PAK4, PAK1, PAK2) inhibits NF2 {P at Ser518}
- PPP1R14A inhibits PPP1R12A:PPP1CA:PPP1CB:PPP1CC complex
- PPP1R12A:PPP1CA:PPP1CB:PPP1CC complex leads to NF2 {P at Ser518}
- CXCL10 leads to LATS2 {P at Thr1041}:LATS1 {P at Thr1079} complex
- AJUBA leads to LATS2 {P at Thr1041}:LATS1 {P at Thr1079} complex

Genes and proteins (118): CDH1, CDH10, CDH11, CDH12, CDH13, CDH15, CDH16, CDH17, CDH18, CDH19, CDH2, CDH20, CDH22, CDH24, CDH3, CDH4, CDH5, CDH6, CDH7, CDH8, CDH9, PRKACA, PRKACB, PRKAR1A, PRKAR2A, PRKAR2B, ITGA1, ITGA2, ITGA3, ITGA4, ITGA5, ITGA6, ITGA7, ITGA8, ITGA9, ITGA10, ITGA11, ITGAD, ITGAE, ITGAL, ITGAM, ITGAV, ITGA2B, ITGB1, ITGB2, ITGB3, ITGB4, ITGB5, ITGB6, ITGB7, ITGB8, PRKAR1B, LATS2, STK3, LATS1, NF2, MST1, TEAD1, YAP1, WWTR1, TEAD2, TEAD3, TEAD4, FGFR2, KDR, INSR, FGFR3, IGF1R, KIT, FGFR1, EPHA2, EGFR, CSF1R, FGFR4, FLT1, FLT4, NGFR, MET, PDGFRA, PDGFRB, TEK, FLT3, NTRK1, NTRK2, CXCL10, CD44, PAK5, SAV1, PAK3, PAK6, PPP1R14A, CTNNB1, CCND1, MYC, PTK2, PLCB4, AMOT, LIN28B, PAK4, CCN2, VGLL4, NRAS, HRAS, PPP1R12A, FOXM1, PAK1, AJUBA, PAK2, KRAS, CTNNA1, MIR98, PPP1CA, PPP1CB, PPP1CC, DCAF1, CUL4A, DDB1, RBX1

This is the pathway: Hippo-Merlin signaling dysregulation
Bos taurus pathway, WikiPathways WP4541
This pathway was inferred from Homo sapiens pathway WP4541.gpml (WP4541_r128259) with a 97.0% conversion rate.
Classified as: Hippo signaling pathway; disease pathway; altered Hippo signaling pathway; signaling pathway

The Hippo-Merlin(NF2) signaling pathway can become dysregulated at many points as observed in malignant mesothelioma cells. Extracellular signals via cadherin, CD44, integrin or RTKs, as well as various signaling pathway components, can affect NF2 tumor suppression. Direct alteration of merlin and LATS1/2 can also result in underphosphorylated (activated) YAP1(YY1AP1)/TAZ transcriptional coactivators, leading to the induction of pro-oncogene expression.
This pathway was created based on figure 1 from Sekido et al. Phosphorylation sites were added based on information from PhosphoSitePlus, www.phosphosite.org.

Diagram labels: Integrin; Cadherin; RTK; PKA; PAK; Degradation; Cytoplasmic retention; Nucleus; Pro-oncogenic genes
Notes on components:
- PAK5: PAK,PKAMerlin
- PAK3: PAK,PKAMerlin
- PAK6: PAK,PKAMerlin
- PAK4: PAK,PKAMerlin
- PAK1: PAK,PKAMerlin
- PAK2: PAK,PKAMerlin
References:
- Sekido Y (2018) Targeting the Hippo Pathway Is a New Potential Therapeutic Modality for Malignant Mesothelioma. Cancers (Basel). PMID 29565815